(S)-allantoin degradation in Triticum aestivum

Class: Nitrogen metabolism. Proteins placed by automatic annotation (unreviewed entries).

Sub-pathway: allantoate from (S)-allantoin
Step 1 of 1: allantoinase (EC 3.5.2.5). Genes: TraesCS2D02G565300 (A0A1D5ULD4), TraesCS2A02G587900 (A0A3B6B968), TraesCS2B02G595300 (A0A3B6CGK8)
  (S)-allantoin + H2O = allantoate + H(+) [RHEA:17029]
